Organism: Zea mays Oh7B
Source: MaizeGDB_E2P2_Oh7B E2P2 pathway table (computationally predicted pathway/genome database)

Steps:
1. H+ + L-serine + palmitoyl-CoA => CO2 + 3-dehydrosphinganine + coenzyme A (EC 2.3.1.50)
   enzyme: serine C-palmitoyltransferase, encoded by Zm00038ab011300, Zm00038ab027780, Zm00038ab030980, Zm00038ab038020, Zm00038ab089750, Zm00038ab093090, Zm00038ab115370, Zm00038ab115800, Zm00038ab137290, Zm00038ab170480, Zm00038ab171420, Zm00038ab171890, Zm00038ab173180, Zm00038ab173200, Zm00038ab180710, Zm00038ab204500, Zm00038ab235450, Zm00038ab261110, Zm00038ab281240, Zm00038ab315650, Zm00038ab340470, Zm00038ab350240, Zm00038ab366940, Zm00038ab372070, Zm00038ab383440, Zm00038ab401690, Zm00038ab410010, Zm00038ab415340, Zm00038ab444280
2. 3-dehydrosphinganine + NADPH + H+ => sphinganine + NADP+ (EC 1.1.1.102)
   enzyme: 3-dehydrosphinganine reductase, encoded by Zm00038ab191090, Zm00038ab256770
3. sphinganine + an acyl-CoA => a dihydroceramide + coenzyme A + H+ (EC 2.3.1.24)
   no enzyme is linked to this step in the database
4. a dihydroceramide + a sterol 3-glucoside => a β-D-glucosyl-N-acylsphinganine + a sterol (EC 2.4.1)
   no enzyme is linked to this step in the database
5. UDP-α-D-glucose + a dihydroceramide => a β-D-glucosyl-N-acylsphinganine + UDP + H+ (EC 2.4.1.80)
   enzyme: ceramide glucosyltransferase, encoded by Zm00038ab373460
   follows step 3
6. a β-D-glucosyl-N-acylsphinganine + dioxygen + 2 ferrocytochrome b5 + 2 H+ => a β-D-glucosyl-N-acylsphingosine + 2 ferricytochrome b5 + 2 H2O (EC 1.14.19.17)
   enzyme: sphingolipid 4-desaturase, encoded by Zm00038ab077340, Zm00038ab434110
   follows step 4
7. a dihydroceramide + dioxygen + 2 ferrocytochrome b5 + 2 H+ => a (C18)-phytoceramide + H2O + 2 ferricytochrome b5 (EC 1.14.18.5)
   no enzyme is linked to this step in the database
   follows step 3
8. a (C18)-phytoceramide + dioxygen + 2 ferrocytochrome b5 + 2 H+ => an (8E)-4-hydroxysphing-8-enine ceramide + 2 ferricytochrome b5 + 2 H2O (EC 1.14.19.29)
   enzyme: sphingolipid 8-(E/Z)-desaturase, encoded by Zm00038ab100660, Zm00038ab165480, Zm00038ab317380
9. a dihydroceramide + ATP => a dihydroceramide 1-phosphate + ADP + H+ (EC 2.7.1.138)
   enzyme: ceramide kinase, encoded by Zm00038ab176710, Zm00038ab189050
   follows step 3
10. a dihydroceramide + dioxygen + 2 ferrocytochrome b5 + 2 H+ => a (2'R)-2'-hydroxydihydroceramide + 2 ferricytochrome b5 + H2O (EC 1.14.18.7)
   enzyme: dihydroceramide fatty acyl 2-hydroxylase, encoded by Zm00038ab033760, Zm00038ab061310
   follows step 3
11. a 1-phosphatidyl-1D-myo-inositol + a dihydroceramide => an inositol phosphodihydroceramide + a 1,2-diacyl-sn-glycerol (EC 2.7.1)
   no enzyme is linked to this step in the database
   follows step 3
12. sphinganine + ATP => H+ + sphinganine 1-phosphate + ADP (EC 2.7.1.91)
   enzyme: sphingosine kinase, encoded by Zm00038ab001970, Zm00038ab044860, Zm00038ab109260, Zm00038ab175420, Zm00038ab244360, Zm00038ab331970, Zm00038ab438210
   follows step 2
13. sphinganine + dioxygen + 2 ferrocytochrome b5 + 2 H+ => phytosphingosine + H2O + 2 ferricytochrome b5 (EC 1.14.18.5)
   enzyme: sphingolipid C4-monooxygenase, encoded by Zm00038ab112120, Zm00038ab161010, Zm00038ab172750, Zm00038ab191290, Zm00038ab194560, Zm00038ab197590, Zm00038ab204940, Zm00038ab259640, Zm00038ab278740, Zm00038ab286040, Zm00038ab298810, Zm00038ab367930, Zm00038ab388150, Zm00038ab450060
   follows step 2

Genes (62): Zm00038ab011300, Zm00038ab027780, Zm00038ab030980, Zm00038ab038020, Zm00038ab089750, Zm00038ab093090, Zm00038ab115370, Zm00038ab115800, Zm00038ab137290, Zm00038ab170480, Zm00038ab171420, Zm00038ab171890, Zm00038ab173180, Zm00038ab173200, Zm00038ab180710, Zm00038ab204500, Zm00038ab235450, Zm00038ab261110, Zm00038ab281240, Zm00038ab315650, Zm00038ab340470, Zm00038ab350240, Zm00038ab366940, Zm00038ab372070, Zm00038ab383440, Zm00038ab401690, Zm00038ab410010, Zm00038ab415340, Zm00038ab444280, Zm00038ab191090, Zm00038ab256770, Zm00038ab373460, Zm00038ab077340, Zm00038ab434110, Zm00038ab100660, Zm00038ab165480, Zm00038ab317380, Zm00038ab176710, Zm00038ab189050, Zm00038ab033760, Zm00038ab061310, Zm00038ab001970, Zm00038ab044860, Zm00038ab109260, Zm00038ab175420, Zm00038ab244360, Zm00038ab331970, Zm00038ab438210, Zm00038ab112120, Zm00038ab161010, Zm00038ab172750, Zm00038ab191290, Zm00038ab194560, Zm00038ab197590, Zm00038ab204940, Zm00038ab259640, Zm00038ab278740, Zm00038ab286040, Zm00038ab298810, Zm00038ab367930, Zm00038ab388150, Zm00038ab450060

Pathway name: sphingolipid biosynthesis (plants)

Identifier: PWY-5129
Synonyms: ceramide biosynthesis (plants)
Pathway class: Sphingolipid Biosynthesis
Evidence in the reference record: computational

Summary (from the reference record of this pathway):
General Background Sphingolipids are ubiquitous components of eukaryotic cells. They are composed of a long-chain base (amino alcohol), an amide linked fatty acyl chain, and a polar head. The predominant long-chain bases in plants are C18 amino alcohols, with sphinganine, 4-hydroxysphinganine, and 4-hydroxy-8-sphingenine being the prevalent long-chain bases. Whilst, the prevalent long-chain bases of many mammalian sphingolipids, sphingosine (4-sphingenine), is found only in trace amounts in plants. The predominant fatty acyl chains in plants are alpha-hydroxy fatty acids, with saturated C22 to C26 hydroxy fatty acyl chains, especially 2-hydroxylignoceric acid, are the most common ones. Ceramide (without a polar head group), glucosylceramide, and derivatives of inositolphosphorylceramide are the predominant plant sphingolipids. Sphingomyelin, which has phosphocholine as the polar head group and is the major phosphosphingolipid in animals, has not been detected in plants. On the other hand, yeast contains exclusively inositolphosphorylceramides. Species- and tissue-specific diversity of the long-chain base and fatty acyl chain exists in plant glucosylceramides. In general, seed glucosylceramides are enriched with dihydroxy long-chain bases and C16 to C20 saturated hydroxy fatty acids. In contrast, leaves are enriched with trihydroxy long-chain bases and very long-chain (C20 to C26) saturated and monoenoic hydroxy fatty acids. Monoenoic hydroxyl fatty acids are predominantly found in glucosylceramides from cold hardy crops and Arabidopsis. It is estimated that sphingolipids account for up to 10% of total lipids in plants. Glucosylceramide is the major sphingolipid. It is a significant lipid component of the plant cell plasma and tonoplast. While our knowledge of sphingolipid functions are mainly learned from studies in mammals and yeast, plant sphingolipids are thought to serve as membrane structural components and signal molecules. About This Pathway Two mechanisms were shown for ceramide formation via condensation of a fatty acyl group with the amino group of a long chain base. One utilizes acyl-CoAs and is catalyzed by sphinganine N-acyltransferase, the other uses free fatty acids by ceramide synthase. The sphinganine N-acyltransferase route is most likely the major route in plants. The relative activity of sphinganine N-acyltransferase using acyl-CoA of varying chain length from 16 to 24 carbons parallel the distribution of fatty acyl chains in glucosylceramides from different plant sources. It suggests that sphinganine N-acyltransferase plays a key role in determining the respective acyl chain composition of naturally occurring plant glucosylceramides. Although hydroxylation of the long chain base can occur with free sphinganine, hydroxylation and desaturation of long chain bases, as well as alpha-hydroxylation of fatty acyl chains, occur primarily after the formation of ceramides.
